# Steroid degradation - Burkholderia mayonis
KEGG pathway buu00984
Organism: Burkholderia mayonis (Prokaryotes > Bacteria > Betaproteobacteria > Burkholderia)
Projected from a reference pathway through KEGG orthologs, so not all of it need apply to this organism.
Class: Metabolism > Xenobiotics biodegradation and metabolism

Reactions:
- Cholesterol => Cholest-4-en-3-one. Cholesterol + Oxygen <=> Cholest-4-en-3-one + Hydrogen peroxide (R01459, EC 1.1.3.6). Catalysed by cholesterol oxidase: WS70_28345.
- 3-[(3aS,4S,5R,7aS)-5-Hydroxy-7a-methyl-1-oxooctahydro-1H-inden-4-yl]-3-oxopropanoyl-CoA => Acetyl-CoA + (3aS,4S,5R,7aS)-5-Hydroxy-7a-methyl-1-oxooctahydro-1H-indene-4-carboxyl-CoA. 3-[(3aS,4S,5R,7aS)-5-Hydroxy-7a-methyl-1-oxooctahydro-1H-inden-4-yl]-3-oxopropanoyl-CoA + CoA <=> (3aS,4S,5R,7aS)-5-Hydroxy-7a-methyl-1-oxooctahydro-1H-indene-4-carboxyl-CoA + Acetyl-CoA (R13479, EC 2.3.1.16). Catalysed by acetyl-CoA acyltransferase: WS70_07470, WS70_14490.
- 9-Carboxy-6-methyl-3,7-dioxononanoyl-CoA => Acetyl-CoA + 7-Carboxy-4-methyl-5-oxoheptanoyl-CoA. 9-Carboxy-6-methyl-3,7-dioxononanoyl-CoA + CoA <=> 7-Carboxy-4-methyl-5-oxoheptanoyl-CoA + Acetyl-CoA (R13483, EC 2.3.1.16). Catalysed by acetyl-CoA acyltransferase: WS70_07470, WS70_14490.
- (25R)-3-Oxocholest-4-en-26-oyl-CoA <=> (25S)-3-Oxocholest-4-en-26-oyl-CoA (R13462, EC 5.1.99.4). Catalysed by alpha-methylacyl-CoA racemase: WS70_00055.
- 3,24-Dioxocholest-4-en-26-oyl-CoA => Propanoyl-CoA + 3-Oxochol-4-en-24-oyl-CoA. 3,24-Dioxocholest-4-en-26-oyl-CoA + CoA <=> 3-Oxochol-4-en-24-oyl-CoA + Propanoyl-CoA (R13467, EC 2.3.1.16). Catalysed by acetyl-CoA acyltransferase: WS70_07470, WS70_14490.
- 3,22-Dioxochol-4-en-24-oyl-CoA => Acetyl-CoA + 3-Oxopregnene-20-carboxyl-CoA. 3,22-Dioxochol-4-en-24-oyl-CoA + CoA <=> 3-Oxopregnene-20-carboxyl-CoA + Acetyl-CoA (R13471, EC 2.3.1.16). Catalysed by acetyl-CoA acyltransferase: WS70_07470, WS70_14490.
